TRNA-queuosine biosynthesis in Flavobacterium cerinum

Class: tRNA modification. Proteins placed by automatic annotation (unreviewed entries).

Member: tRNA-guanosine(34) preQ1 transglycosylase (EC 2.4.2.29). Genes: tgt (EPI11_05180, A0A3S3QMI2)
  7-aminomethyl-7-carbaguanine + guanosine(34) in tRNA = 7-aminomethyl-7-carbaguanosine(34) in tRNA + guanine [RHEA:24104]
Member: S-adenosylmethionine:tRNA ribosyltransferase-isomerase (EC 2.4.99.17). Genes: queA (EPI11_01995, A0A3S3QB20)
  7-aminomethyl-7-carbaguanosine(34) in tRNA + S-adenosyl-L-methionine = epoxyqueuosine(34) in tRNA + adenine + L-methionine + 2 H(+) [RHEA:32155]
Member: epoxyqueuosine reductase (EC 1.17.99.6). Genes: queG (EPI11_01410, A0A3S3U2W8)
  epoxyqueuosine(34) in tRNA + AH2 = queuosine(34) in tRNA + A + H2O [RHEA:32159]
